MapMan bin: biodegradation of xenobiotics > 3-hydroxybutyryl-CoA dehydrogenase;lipid metabolism > lipid degradation
Species: Chlamydomonas reinhardtii
Database: MapMan bin assignment (MapMan 3, JGI v5.5)
Parent bin: biodegradation of xenobiotics > 3-hydroxybutyryl-CoA dehydrogenase;lipid metabolism
Child terms with annotated genes: biodegradation of xenobiotics > 3-hydroxybutyryl-CoA dehydrogenase;lipid metabolism > lipid degradation > beta-oxidation (1)

biodegradation of xenobiotics > 3-hydroxybutyryl-CoA dehydrogenase;lipid metabolism > lipid degradation > beta-oxidation (1):
CHLRE_12g534350v5
